UMP biosynthesis via de novo pathway in Bradyrhizobium commune

Class: Pyrimidine metabolism. Proteins placed by automatic annotation (unreviewed entries).

Sub-pathway: (S)-dihydroorotate from bicarbonate
Step 1 of 3: carbamoyl-phosphate synthase (glutamine-hydrolyzing) (EC 6.3.5.5); glutaminase (EC 3.5.1.2). Genes: carA (IC761_29570, A0A7S9GZG9)
  hydrogencarbonate + L-glutamine + 2 ATP + H2O = carbamoyl phosphate + L-glutamate + 2 ADP + phosphate + 2 H(+) [RHEA:18633]
  L-glutamine + H2O = L-glutamate + NH4(+) [RHEA:15889]
Step 1 of 3: carbamoyl-phosphate synthase (glutamine-hydrolyzing) (EC 6.3.5.5); carbamoyl-phosphate synthase (ammonia) (EC 6.3.4.16). Genes: carB (IC761_29605, A0A7S9GZ79)
  hydrogencarbonate + L-glutamine + 2 ATP + H2O = carbamoyl phosphate + L-glutamate + 2 ADP + phosphate + 2 H(+) [RHEA:18633]
  hydrogencarbonate + NH4(+) + 2 ATP = carbamoyl phosphate + 2 ADP + phosphate + 2 H(+) [RHEA:18029]
Step 2 of 3: aspartate carbamoyltransferase (EC 2.1.3.2). Genes: pyrB (IC761_15835, A0A7S9H388)
  carbamoyl phosphate + L-aspartate = N-carbamoyl-L-aspartate + phosphate + H(+) [RHEA:20013]

Sub-pathway: orotate from (S)-dihydroorotate (quinone route)
Step 1 of 1: dihydroorotate dehydrogenase (quinone) (EC 1.3.5.2). Genes: pyrD (IC761_34230, A0A7S9D5H3)
  (S)-dihydroorotate + a quinone = orotate + a quinol [RHEA:30187]

Sub-pathway: UMP from orotate
Step 1 of 2: orotate phosphoribosyltransferase (EC 2.4.2.10). Genes: pyrE (IC761_03960, A0A7S9D755)
  orotidine 5'-phosphate + diphosphate = orotate + 5-phospho-alpha-D-ribose 1-diphosphate [RHEA:10380]
Step 2 of 2: orotidine-5'-phosphate decarboxylase (EC 4.1.1.23). Genes: pyrF (IC761_00790, A0A7S9H0E6)
  orotidine 5'-phosphate + H(+) = UMP + CO2 [RHEA:11596]
